D-Amino acid metabolism - Oceanimonas pelagia
KEGG pathway ope00470
Organism: Oceanimonas pelagia (Prokaryotes > Bacteria > other Gammaproteobacteria > Oceanimonas)
Projected from a reference pathway through KEGG orthologs, so not all of it need apply to this organism.
Class: Metabolism > Metabolism of other amino acids

## Reactions
- L-Alanine <=> D-Alanine (R00401, EC 5.1.1.1). Catalysed by alanine racemase: alr (PU634_01950).
- D-Alanine => D-Alanyl-D-alanine. ATP + 2 D-Alanine <=> ADP + Orthophosphate + D-Alanyl-D-alanine (R01150, EC 6.3.2.4). Catalysed by D-alanine-D-alanine ligase: PU634_13625.
- L-Aspartate <=> D-Aspartate (R00491, EC 5.1.1.13). Catalysed by aspartate racemase: PU634_04450, PU634_16325.
- D-Glutamine => D-Glutamate. D-Glutamine + H2O <=> D-Glutamate + Ammonia (R01579, EC 3.5.1.2). Catalysed by glutaminase: glsB (PU634_03505).
- D-Glutamate => UDP-N-acetylmuramoyl-L-alanyl-D-glutamate. ATP + UDP-N-acetylmuramoyl-L-alanine + D-Glutamate <=> ADP + Orthophosphate + UDP-N-acetylmuramoyl-L-alanyl-D-glutamate (R02783, EC 6.3.2.9). Catalysed by UDP-N-acetylmuramoylalanine--D-glutamate ligase: murD (PU634_13645).
- L-Glutamate <=> D-Glutamate (R00260, EC 5.1.1.3). Catalysed by glutamate racemase: murI (PU634_14595).
- D-Serine <=> Pyruvate. D-Serine <=> Pyruvate + Ammonia (R00221, EC 4.3.1.18). Catalysed by D-serine dehydratase: dsdA (PU634_03010).
- D-Phenylalanine => Phenylpyruvate. D-Phenylalanine + H2O + Quinone <=> Phenylpyruvate + Ammonia + Hydroquinone (R01374, EC 1.4.5.1). Catalysed by D-amino-acid dehydrogenase: PU634_08085.
- LL-2,6-Diaminoheptanedioate <=> meso-2,6-Diaminoheptanedioate (R02735, EC 5.1.1.7). Catalysed by diaminopimelate epimerase: dapF (PU634_16085).
- meso-2,6-Diaminoheptanedioate => L-Lysine. meso-2,6-Diaminoheptanedioate <=> L-Lysine + CO2 (R00451, EC 4.1.1.20). Catalysed by diaminopimelate decarboxylase: PU634_12755, lysA (PU634_16080).

## Compounds on the reference map, across all species
Pyruvate; L-Glutamate; 2-Oxoglutarate; Oxaloacetate; Glycine; L-Alanine; L-Lysine; L-Aspartate; L-Arginine; L-Glutamine; L-Serine; L-Methionine; L-Ornithine; L-Phenylalanine; Acetaldehyde; L-Cysteine; D-Alanine; Putrescine; L-Histidine; L-Proline; Phenylpyruvate; L-Threonine; D-Glutamate; D-Aspartate; 5-Aminopentanoate; 2,5-Dioxopentanoate; D-Ornithine; N-Acetyl-L-glutamate; LL-2,6-Diaminoheptanedioate; meso-2,6-Diaminoheptanedioate; UDP-N-acetylmuramoyl-L-alanyl-D-glutamate; D-Lysine; D-Serine; D-Proline; D-Arginine; D-Cysteine; D-Glutamine; D-Threonine; D-Methionine; D-Alanyl-D-alanine; 5-Amino-2-oxopentanoic acid; Hydroxyproline; 4-Methylthio-2-oxobutanoic acid; Bacitracin; Cadaverine; D-Lombricine; 5-Oxo-D-proline; D-Phenylalanine; N-Phospho-D-lombricine; 6-Amino-2-oxohexanoate; 2-Amino-4-oxopentanoic acid; cis-4-Hydroxy-D-proline; 1-Pyrroline-2-carboxylate; 5-Guanidino-2-oxopentanoate; 5-D-Glutamyl-D-glutamyl-peptide; (2R,4S)-2,4-Diaminopentanoate; O-D-Alanyl-poly(ribitol phosphate); 1-Pyrroline-4-hydroxy-2-carboxylate; D-Alanyl-alanyl-poly(glycerolphosphate); (2R,5S)-2,5-Diaminohexanoate; N-Acetyl-D-phenylalanine; 2-Amino-5-oxohexanoate; Linatine; 2-Oxo-4-hydroxy-5-aminovalerate; Pyrrole-2-carboxylate; D-Histidine; Staphylopine; (2S)-2-Amino-4-{[(1R)-1-carboxy-2-(1H-imidazol-4-yl)ethyl]amino}butanoate; N-Acetyl-D-glutamate

## Related pathways
- Glycolysis / Gluconeogenesis; Citrate cycle (TCA cycle); Alanine, aspartate and glutamate metabolism; Glycine, serine and threonine metabolism; Cysteine and methionine metabolism; Lysine biosynthesis; Lysine degradation; Arginine and proline metabolism; Histidine metabolism; Phenylalanine metabolism; Peptidoglycan biosynthesis; Pyruvate metabolism
